4 hydroxyphenylacetate catabolism in Bifidobacterium bohemicum DSM 22767
Subsystem of EMBL GEMs Bifidobacterium bohemicum DSM 22767, a genome-scale metabolic model of Bifidobacterium bohemicum DSM 22767. It holds 6 reactions and 1 gene.
The model file names no subsystems; reactions are grouped by the subsystem or pathway that their identifiers have in BiGG, VMH, KEGG or MetaCyc, so a group may be only a fragment of its pathway.

1. 4 hydroxyphenylacetate 3 monooxygenase FADH2 (4HOXPACMOF), EC 1.14.14.9
   FADH2 + O2 + 4-Hydroxyphenylacetate → FAD + H2O + 3-4-Dihydroxyphenylacetate  (cytosol)

2. 3 4 dihydroxyphenylacetate 2 3 dioxygenase (DHPDO), EC 1.13.11.15
   O2 + 3-4-Dihydroxyphenylacetate → H+ + 2-Hydroxy-5-carboxymethylmuconate-Semialdehyde  (cytosol)

3. 5 carboxymethyl 2 hydroxymuconate delta isomerase (CMHMI), EC 5.3.3.10
   5-Carboxymethyl-2-hydroxymuconate → 5-Carboxy-2-oxohept-3-enedioate  (cytosol)

4. 5 carboxy 2 oxohept 3 enedioate decarboxylation (OPTCCL)
   H+ + 5-Carboxy-2-oxohept-3-enedioate → CO2 + 2-Hydroxyhepta-2-4-dienedioate  (cytosol)
   Genes: WP_033521672.1

5. 2hh24dd hydratase (2HH24DDH)
   H2O + 2-Hydroxyhepta-2-4-dienedioate → 4-Hydroxy-2-ketopimelate  (cytosol)

6. 4h2kpi Lyase (4H2KPILY), EC 4.1.2.52
   4-Hydroxy-2-ketopimelate → Pyruvate + Succinic semialdehyde  (cytosol)